Viral life cycle - HIV-1 - Atta colombica
KEGG pathway acoc03250
Organism: Atta colombica (Eukaryotes > Animals > Insects > Hymenoptera)
Projected from a reference pathway through KEGG orthologs, so not all of it need apply to this organism.
Only part of this genome's gene assignments is listed here.
Class: Genetic Information Processing > Information processing in viruses

Interactions and regulation (reference wiring, genes placed by orthology)
* Key: -> activation, -| inhibition, => induced expression, =| repressed expression, --- binding, -+- dissociation, ..> indirect effect, -/- lost interaction, ... state change.
* Hrs --- TSG101
* Tnpo-SR --- Cpsf6
* Cpsf6 --- Tnpo-SR
* Ran --- emb
* Cdk9 phosphorylates Nelf-A/NELF-B and spt4

Genes
* 108690640: furin-like protease 1, isoforms 1/1-X/2 isoform X1 [K01349; EC 3.4.21.75]
* Cdk9 (108692531): cyclin-dependent kinase 9 [K02211; EC 2.7.11.22, 2.7.11.23]
* 108687744: histone acetyltransferase KAT2A-like [K06062; EC 2.3.1.48]
* 108687745: histone acetyltransferase KAT2A-like [K06062; EC 2.3.1.48]
* Ran (108688749): GTP-binding nuclear protein Ran [K07936]
* 108686807: putative peptidyl-prolyl cis-trans isomerase dodo [K09578; EC 5.2.1.8]
* Snr1 (108686945): SWI/SNF-related matrix-associated actin-dependent regulator of chromatin subfamily B member 1 [K11648]
* 108690012: E3 SUMO-protein ligase RanBP2 [K12172; EC 2.3.2.-]
* Hrs (108686412): hepatocyte growth factor-regulated tyrosine kinase substrate [K12182]
* TSG101 (108692607): ESCRT-I complex subunit TSG101 [K12183]
* Vps20 (108687601): charged multivesicular body protein 6 [K12195]
* Vps4 (108686295): vacuolar protein-sorting-associated protein 4 [K12196]
* ALiX (108685041): programmed cell death 6-interacting protein [K12200]
* emb (108689258): exportin-1 [K14290]
* 108686041: nuclear pore complex protein Nup153 [K14296]
* Cpsf6 (108689269): cleavage and polyadenylation specificity factor subunit 6/7 [K14398]
* spt4 (108687489): transcription elongation factor SPT4 [K15171]
* Nelf-A (108691303): negative elongation factor A [K15179]
* NELF-B (108693306): negative elongation factor B [K15180]
* ear (108687655): YEATS domain-containing protein 1/3 [K15187]
* 108685175: cyclin T [K15188]
* Tnpo-SR (108693061): transportin-3 [K15436]
* BicD (108694415): protein bicaudal D [K18739]
* Jasper (108695043): PC4 and SFRS1-interacting protein [K25057]
